One subsystem of EMBL GEMs Nitrococcus mobilis Nb 231, a genome-scale metabolic model of Nitrococcus mobilis Nb 231: 8 reactions and 13 genes.
The model file names no subsystems; reactions are grouped by the subsystem or pathway that their identifiers have in BiGG, VMH, KEGG or MetaCyc, so a group may be only a fragment of its pathway.

1. Alanine racemase, EC 5.1.1.1
   L-Alanine ⇌ D-Alanine  (cytosol)
   Genes: WP_005004527.1

2. D-Amino acid dehydrogenase, EC 1.4.99.1
   D-Alanine + FAD + H2O → FADH2 + Ammonium + Pyruvate  (cytosol)
   Genes: WP_005001675.1

3. L-alanine transaminase, EC 2.6.1.2
   2-Oxoglutarate + L-Alanine ⇌ L-Glutamate + Pyruvate  (cytosol)
   Genes: WP_005005158.1 or WP_040662789.1 or WP_050756121.1

4. Aspartate transaminase, EC 2.6.1.1
   2-Oxoglutarate + L-Aspartate ⇌ L-Glutamate + Oxaloacetate  (cytosol)
   Genes: WP_005001093.1 or WP_005003862.1 or WP_005004657.1 or WP_005005158.1

5. Aspartate semialdehyde dehydrogenase  irreversible, EC 1.2.1.11
   4-Phospho-L-aspartate + H+ + NADPH → L-Aspartate 4-semialdehyde + NADP+ + Phosphate  (cytosol)
   Genes: WP_004998940.1

6. L-asparaginase, EC 3.5.1.38
   L-Asparagine + H2O → L-Aspartate + Ammonium  (cytosol)
   Genes: WP_005003713.1

7. Asparagine synthase (glutamine-hydrolysing), EC 6.3.5.4
   L-Aspartate + ATP + L-Glutamine + H2O → AMP + L-Asparagine + L-Glutamate + H+ + Diphosphate  (cytosol)
   Genes: WP_005003961.1 or WP_084766399.1

8. L-aspartate oxidase, EC 1.4.3.2
   L-Aspartate + H2O + O2 → Hydrogen peroxide + Ammonium + Oxaloacetate  (cytosol)
   Genes: WP_004999029.1

Subsystem: Alanine and Aspartate Metabolism